AGORA2 Paeniclostridium sordellii JGS445: Vitamin B12 metabolism
Organism: Paeniclostridium sordellii JGS445
23 reactions and 12 genes.
Reactions are grouped by the subsystem they have in other AGORA2 strains.

1. adenosylcobyric acid synthase (glutamine-hydrolysing), EC 6.3.5.10
   Adenosyl cobyrinate diamide + 4 ATP + 4 L-glutamine + 4 H2O -> adenosyl-cobyric acid + 4 ADP + 4 L-glutamate + 4 H+ + 4 phosphate  (cytoplasm)
   Genes: Paeniclostridium_sordellii_JGS445__.RAST.CDS.1912

2. adenosylcobinamide-phosphate synthase, EC 6.3.1.10
   adenosyl-cobyric acid + 1-Aminopropan-2-ol + ATP -> Adenosyl cobinamide + ADP + H+ + phosphate  (cytoplasm)
   Genes: Paeniclostridium_sordellii_JGS445__.RAST.CDS.1914

3. Adenosyl cobinamide kinase, EC 2.7.1.156
   Adenosyl cobinamide + ATP -> Adenosyl cobinamide phosphate + ADP + H+  (cytoplasm)
   Genes: Paeniclostridium_sordellii_JGS445__.RAST.CDS.1909

4. Adenosyl cobinamide phosphate guanyltransferase, EC 2.7.1.156
   Adenosyl cobinamide phosphate + GTP + H+ -> Adenosine-GDP-cobinamide + Diphosphate  (cytoplasm)
   Genes: Paeniclostridium_sordellii_JGS445__.RAST.CDS.1909

5. Adenosylcobalamin 5-phosphate synthase, EC 3.1.3.73
   Adenosine-GDP-cobinamide + N1-(alpha-D-ribosyl)-5,6-dimethylbenzimidazole -> Adenosylcobalamin + GMP + H+  (cytoplasm)
   Genes: Paeniclostridium_sordellii_JGS445__.RAST.CDS.1910

6. Adenosyl cobinamide kinase (GTP), EC 2.7.1.156
   Adenosyl cobinamide + GTP -> Adenosyl cobinamide phosphate + GDP + H+  (cytoplasm)
   Genes: Paeniclostridium_sordellii_JGS445__.RAST.CDS.1909

7. Cobinamide adenyltransferase, EC 2.5.1.17
   ATP + Cobinamide + H+ <-> Adenosyl cobinamide + triphosphate(5-)  (cytoplasm)

8. adenosylcobinamide-phosphate synthase, EC 6.3.1.10
   adenosyl-cobyric acid + D-1-Aminopropan-2-ol O-phosphate + ATP -> Adenosyl cobinamide phosphate + ADP + H+ + phosphate  (cytoplasm)
   Genes: Paeniclostridium_sordellii_JGS445__.RAST.CDS.1914

9. precorrin-8X methylmutase, EC 5.4.1.2
   cobalt-precorrin 8 <-> Cobyrinate  (cytoplasm)
   Genes: Paeniclostridium_sordellii_JGS445__.RAST.CDS.1917

10. Oxygen Independent coproporphyrinogen-III oxidase, EC 1.3.99.22
   2 S-Adenosyl-L-methionine + Coproporphyrinogen III -> 2 CO2 + 2 5-Deoxyadenosine + 2 L-methionine + Protoporphyrinogen IX  (cytoplasm)

11. precorrin-3B C17-methyltransferase, EC 2.1.1.131
   S-Adenosyl-L-methionine + Precorrin 3B -> S-Adenosyl-L-homocysteine + 3 H+ + Precorrin 4  (cytoplasm)
   Genes: Paeniclostridium_sordellii_JGS445__.RAST.CDS.1923

12. S adenosyl L methionine precorrin 1 C methyltransferase
   S-Adenosyl-L-methionine + Precorrin 1 <-> S-Adenosyl-L-homocysteine + dihydrosirohydrochlorin  (cytoplasm)
   Genes: Paeniclostridium_sordellii_JGS445__.RAST.CDS.1929

13. S adenosyl L methionine uroporphyrinogen III C methyltransferase
   S-Adenosyl-L-methionine + Uroporphyrinogen III <-> S-Adenosyl-L-homocysteine + H+ + Precorrin 1  (cytoplasm)
   Genes: Paeniclostridium_sordellii_JGS445__.RAST.CDS.1929

14. precorrin-2 C20-methyltransferase, EC 2.1.1.130
   S-Adenosyl-L-methionine + dihydrosirohydrochlorin -> S-Adenosyl-L-homocysteine + H+ + Precorrin 3 A  (cytoplasm)
   Genes: Paeniclostridium_sordellii_JGS445__.RAST.CDS.1926

15. precorrin-4 C11-methyltransferase, EC 2.1.1.133
   S-Adenosyl-L-methionine + Precorrin 4 -> S-Adenosyl-L-homocysteine + H+ + Precorrin 5  (cytoplasm)
   Genes: Paeniclostridium_sordellii_JGS445__.RAST.CDS.1921

16. precorrin-8X methylmutase, EC 5.4.1.2
   H+ + Precorrin 8 -> Hydrogenobyrinate  (cytoplasm)
   Genes: Paeniclostridium_sordellii_JGS445__.RAST.CDS.1917

17. alpha-ribazole 5-phosphate phosphatase, EC 3.1.3.-
   N1-(5-Phospho-alpha-D-ribosyl)-5,6-dimethylbenzimidazole + H2O -> phosphate + N1-(alpha-D-ribosyl)-5,6-dimethylbenzimidazole  (cytoplasm)
   Genes: Paeniclostridium_sordellii_JGS445__.RAST.CDS.1911

18. sirohydrochlorin cobaltochelatase, irreversible, EC 4.99.1.3
   Co2+ + sirohydrochlorin -> cobalt-precorrin 2 + H+  (cytoplasm)
   Genes: Paeniclostridium_sordellii_JGS445__.RAST.CDS.1925

19. precorrin-2 C20-methyltransferase, EC 2.1.1.130
   S-Adenosyl-L-methionine + cobalt-precorrin 2 -> S-Adenosyl-L-homocysteine + cobalt-precorrin 3 + H+  (cytoplasm)
   Genes: Paeniclostridium_sordellii_JGS445__.RAST.CDS.1926

20. precorrin-3B C17-methyltransferase, EC 2.1.1.131
   S-Adenosyl-L-methionine + cobalt-precorrin 3 -> S-Adenosyl-L-homocysteine + cobalt-precorrin 4  (cytoplasm)
   Genes: Paeniclostridium_sordellii_JGS445__.RAST.CDS.1923

21. precorrin-4 C11-methyltransferase, EC 2.1.1.133
   S-Adenosyl-L-methionine + cobalt-precorrin 4 -> S-Adenosyl-L-homocysteine + cobalt-precorrin 5 + H+  (cytoplasm)
   Genes: Paeniclostridium_sordellii_JGS445__.RAST.CDS.1921

22. sirohydrochlorin ferrochelatase, EC 2.1.1.107, 1.3.1.76, 4.99.1.4
   Fe2+ + sirohydrochlorin -> 3 H+ + Siroheme  (cytoplasm)
   Genes: Paeniclostridium_sordellii_JGS445__.RAST.CDS.1925

23. threonine-phosphate decarboxylase, EC 4.1.1.81
   H+ + L-Threonine O-3-phosphate -> D-1-Aminopropan-2-ol O-phosphate + CO2  (cytoplasm)
   Genes: Paeniclostridium_sordellii_JGS445__.RAST.CDS.1915